Other Amino Acid Metabolism in Mycobacterium intracellulare ATCC 13950
Subsystem of EMBL GEMs Mycobacterium intracellulare ATCC 13950, a genome-scale metabolic model of Mycobacterium intracellulare ATCC 13950. It holds 4 reactions and 3 genes.
The model file names no subsystems; reactions are grouped by the subsystem or pathway that their identifiers have in BiGG, VMH, KEGG or MetaCyc, so a group may be only a fragment of its pathway.

1. Amidase (AMID4), EC 3.5.1.4
   H2O + Acetamide → Acetate + Ammonium  (cytosol)
   Genes: OCU_RS34875 [WP_014379806_1]

2. Choline dehydrogenase (CHOLD), EC 1.1.1.1
   Choline + NAD+ → Betaine aldehyde + H+ + NADH  (cytosol)
   Genes: OCU_RS44320 [WP_009956604_1]

3. D amino acid oxidase (DALAOX), EC 1.4.3.3
   D-Alanine + H2O + O2 → Hydrogen peroxide + Ammonium + Pyruvate  (cytosol)
   Genes: OCU_RS37710 [WP_014380150_1]

4. NH4OH dissociation (NH4OHDs)
   H+ + Ammonium hydroxide ⇌ H2O + Ammonium  (cytosol)